N-Glycan biosynthesis - Leishmania orientalis
KEGG pathway loi00510
Organism: Leishmania orientalis (Eukaryotes > Protists > Euglenozoa > Kinetoplasts)
Derived from the reference map by orthology, which does not show that the pathway is active here.
Class: Metabolism > Glycan biosynthesis and metabolism

N-glycans or asparagine-linked glycans are major constituents of glycoproteins in eukaryotes. N-glycans are covalently attached to asparagine with the consensus sequence of Asn-X-Ser/Thr by an N-glycosidic bond, GlcNAc b1- Asn. Biosynthesis of N-glycans begins on the cytoplasmic face of the ER membrane with the transferase reaction of UDP-GlcNAc and the lipid-like precursor P-Dol (dolichol phosphate) to generate GlcNAc a1- PP-Dol. After sequential addition of monosaccharides by ALG glycosyltransferases, the N-glycan precursor is attached by the OST (oligosaccharyltransferase) complex to the polypeptide chain that is being synthesized and translocated through the ER membrane. The protein-bound N-glycan precursor is subsequently trimmed, extended, and modified in the ER and Golgi by a complex series of reactions catalyzed by membrane-bound glycosidases and glycosyltransferases. N-glycans thus synthesized are classified into three types: high-mannose type, complex type, and hybrid type. Defects in N-glycan biosynthesis lead to a variety of human diseases known as congenital disorders of glycosylation.

[N-glycan precursor biosynthesis (module M00055, partly present)]
Step 1: Dolichyl phosphate => N-Acetyl-D-glucosaminyldiphosphodolichol. UDP-N-acetyl-alpha-D-glucosamine + Dolichyl phosphate <=> UMP + N-Acetyl-D-glucosaminyldiphosphodolichol (R05969, EC 2.7.8.15). Catalysed by UDP-N-acetylglucosamine--dolichyl-phosphate N-acetylglucosaminephosphotransferase: LSCM4_00452 (92356467).
Step 2: N-Acetyl-D-glucosaminyldiphosphodolichol => N,N'-Chitobiosyldiphosphodolichol. UDP-N-acetyl-D-glucosamine + N-Acetyl-D-glucosaminyldiphosphodolichol <=> UDP + N,N'-Chitobiosyldiphosphodolichol (R05970, EC 2.4.1.141). Catalysed by beta-1,4-N-acetylglucosaminyltransferase: LSCM4_01975 (92357947).
Step 3: N,N'-Chitobiosyldiphosphodolichol => (GlcNAc)2 (Man)1 (PP-Dol)1. GDP-D-mannose + N,N'-Chitobiosyldiphosphodolichol <=> GDP + G00003 (R05972, EC 2.4.1.142). Catalysed by beta-1,4-mannosyltransferase: LSCM4_07092 (92362931).
Step 4: (GlcNAc)2 (Man)1 (PP-Dol)1 => (GlcNAc)2 (Man)2 (PP-Dol)1. GDP-D-mannose + G00003 <=> GDP + G00004 (R05973, EC 2.4.1.132). Catalysed by alpha-1,3/alpha-1,6-mannosyltransferase: LSCM4_00968 (92356968).
Step 5: (GlcNAc)2 (Man)2 (PP-Dol)1 => (GlcNAc)2 (Man)3 (PP-Dol)1. GDP-D-mannose + G00004 <=> GDP + G00005 (R06238, EC 2.4.1.257). Catalysed by alpha-1,3/alpha-1,6-mannosyltransferase: LSCM4_00968.
Step 6: (GlcNAc)2 (Man)3 (PP-Dol)1 => (GlcNAc)2 (Man)4 (PP-Dol)1. G00005 + GDP-D-mannose <=> G10526 + GDP (R06127, EC 2.4.1.131). Catalysed by alpha-1,2-mannosyltransferase: LSCM4_01730 (92357711).
Step 7: (GlcNAc)2 (Man)4 (PP-Dol)1 => (GlcNAc)2 (Man)5 (PP-Dol)1. G10526 + GDP-D-mannose <=> G00006 + GDP (R06128, EC 2.4.1.131). Catalysed by alpha-1,2-mannosyltransferase: LSCM4_01730.
Step 8: (GlcNAc)2 (Man)5 (PP-Dol)1 => (GlcNAc)2 (Man)6 (PP-Dol)1. Dolichyl phosphate D-mannose + G00006 <=> Dolichyl phosphate + G10595 (R06258, EC 2.4.1.258). Catalysed by alpha-1,3-mannosyltransferase: LSCM4_00212 (92356235).
Step 9: (GlcNAc)2 (Man)6 (PP-Dol)1 => (GlcNAc)2 (Man)7 (PP-Dol)1. Dolichyl phosphate D-mannose + G10595 <=> Dolichyl phosphate + G10596 (R06259, EC 2.4.1.259). Catalysed by alpha-1,2-mannosyltransferase: LSCM4_07607 (92363423).
Step 10: (GlcNAc)2 (Man)7 (PP-Dol)1 => (GlcNAc)2 (Man)8 (PP-Dol)1. Reaction R06260. No gene is listed for this step.
Step 11: (GlcNAc)2 (Man)8 (PP-Dol)1 => (GlcNAc)2 (Man)9 (PP-Dol)1. Dolichyl phosphate D-mannose + G10597 <=> Dolichyl phosphate + G00007 (R06261, EC 2.4.1.261). Catalysed by alpha-1,2-mannosyltransferase: LSCM4_07607.
Step 12: From the substrate of step 1: Dolichyl phosphate => Dolichyl beta-D-glucosyl phosphate. Reaction R01005. No gene is listed for this step.
Step 13: Dolichyl beta-D-glucosyl phosphate + (GlcNAc)2 (Man)9 (PP-Dol)1 => (Glc)1 (GlcNAc)2 (Man)9 (PP-Dol)1. Reaction R06262. No gene is listed for this step.
Step 14: (Glc)1 (GlcNAc)2 (Man)9 (PP-Dol)1 => (Glc)2 (GlcNAc)2 (Man)9 (PP-Dol)1. Reaction R06263. No gene is listed for this step.
Step 15: (Glc)2 (GlcNAc)2 (Man)9 (PP-Dol)1 => (Glc)3 (GlcNAc)2 (Man)9 (PP-Dol)1. Reaction R06264. No gene is listed for this step.

[N-glycan precursor trimming (module M00073, partly present)]
Step 1: (Glc)3 (GlcNAc)2 (Man)9 (Asn)1 => (Glc)2 (GlcNAc)2 (Man)9 (Asn)1. H2O + G00009 <=> beta-D-Glucose + G00171 (R05979, EC 3.2.1.106). Catalysed by mannosyl-oligosaccharide glucosidase: LSCM4_03981 (92359907).
Step 2: (Glc)2 (GlcNAc)2 (Man)9 (Asn)1 => (Glc)1 (GlcNAc)2 (Man)9 (Asn)1. H2O + G00171 <=> D-Glucose + G00010 (R05980, EC 3.2.1.207). Catalysed by mannosyl-oligosaccharide alpha-1,3-glucosidase: LSCM4_07011 (92362851).
Step 3: (Glc)1 (GlcNAc)2 (Man)9 (Asn)1 => (GlcNAc)2 (Man)9 (Asn)1. H2O + G00010 <=> D-Glucose + G00011 (R05981, EC 3.2.1.207). Catalysed by mannosyl-oligosaccharide alpha-1,3-glucosidase: LSCM4_07011.
Step 4: (GlcNAc)2 (Man)9 (Asn)1 => (GlcNAc)2 (Man)8 (Asn)1. Reaction R06722. No gene is listed for this step.
Step 5: (GlcNAc)2 (Man)8 (Asn)1 => (GlcNAc)2 (Man)5 (Asn)1. Reaction R12479. No gene is listed for this step.

[Further reactions]
(Glc)3 (GlcNAc)2 (Man)9 (PP-Dol)1 + Protein asparagine => Dolichyl diphosphate + (Glc)3 (GlcNAc)2 (Man)9 (Asn)1. Protein asparagine + G00008 <=> Dolichyl diphosphate + G00009 (R05976, EC 2.4.99.18). Catalysed by dolichyl-diphosphooligosaccharide---protein glycosyltransferase: LSCM4_01288 (92357279).
GDP-mannose + Dolichyl phosphate => Dolichyl phosphate D-mannose. GDP-mannose + Dolichyl phosphate <=> GDP + Dolichyl phosphate D-mannose (R01009, EC 2.4.1.83). Catalysed by dolichol-phosphate mannosyltransferase: LSCM4_00019 (92356045); dolichol phosphate-mannose biosynthesis regulatory protein: LSCM4_07256 (92363090).
Dolichyl diphosphate => Dolichyl phosphate. Dolichyl diphosphate + H2O <=> Dolichyl phosphate + Orthophosphate (R01004, EC 3.6.1.43). Catalysed by dolichyldiphosphatase: LSCM4_01962 (92357935).
